C5-Branched dibasic acid metabolism - Leptospira milleri
KEGG pathway lmil00660
Organism: Leptospira milleri (Prokaryotes > Bacteria > Spirochaetota > Leptospira)
The steps and any description are KEGG's general ones. This genome's genes are matched to them by orthology.
Only part of this genome's gene assignments is listed here.
Class: Metabolism > Carbohydrate metabolism

[Isoleucine biosynthesis, pyruvate => 2-oxobutanoate (module M00535, complete in this genome)]
1. Pyruvate => (R)-2-Methylmalate. Reaction R07399.
2. (R)-2-Methylmalate <=> 2-Methylmaleate. (R)-2-Methylmalate <=> 2-Methylmaleate + H2O (R03896, EC 4.2.1.35). Catalysed by 3-isopropylmalate/(R)-2-methylmalate dehydratase large subunit: leuC (AB3N58_07495); 3-isopropylmalate/(R)-2-methylmalate dehydratase small subunit: leuD (AB3N58_07500).
3. 2-Methylmaleate <=> D-erythro-3-Methylmalate. 2-Methylmaleate + H2O <=> D-erythro-3-Methylmalate (R03898, EC 4.2.1.35). Catalysed by 3-isopropylmalate/(R)-2-methylmalate dehydratase large subunit: leuC; 3-isopropylmalate/(R)-2-methylmalate dehydratase small subunit: leuD.
4. D-erythro-3-Methylmalate <=> 2-Oxobutanoate. 2-Oxobutanoate + CO2 + NADH + H+ <=> D-erythro-3-Methylmalate + NAD+ (R00994, EC 1.1.1.85). Catalysed by 3-isopropylmalate dehydrogenase: leuB (AB3N58_10805).

[Further reactions]
- Pyruvate => (S)-2-Acetolactate. (S)-2-Acetolactate + CO2 <=> 2 Pyruvate (R00226, EC 2.2.1.6). Catalysed by acetolactate synthase I/III small subunit: ilvN (AB3N58_11000).
- Itaconate <=> Itaconyl-CoA. ATP + Itaconate + CoA <=> ADP + Orthophosphate + Itaconyl-CoA (R02404, EC 6.2.1.5). Catalysed by succinyl-CoA synthetase alpha subunit: sucD (AB3N58_09490); succinyl-CoA synthetase beta subunit: sucC (AB3N58_09485).

[Modules complete in this genome]
- Isoleucine biosynthesis, pyruvate => 2-oxobutanoate (M00535)
